Bacterial secretion system - Psychrobacillus glaciei
KEGG pathway psyo03070
Organism: Psychrobacillus glaciei (Prokaryotes > Bacteria > Bacilli > Psychrobacillus)
Derived from the reference map by orthology, which does not show that the pathway is active here.
Class: Environmental Information Processing > Membrane transport

[Genes]
* PB01_12255: protein translocase subunit SecDF [K12257]
* PB01_19940: preprotein translocase subunit SecE [K03073]
* PB01_14535: preprotein translocase subunit SecG [K03075]
* PB01_19760: preprotein translocase subunit SecY [K03076]
* yajC (PB01_12275): preprotein translocase subunit YajC [K03210]
* yidC (PB01_18005): membrane protein insertase YidC [K03217]
* yidC (PB01_20825): membrane protein insertase YidC [K03217]
* secA (PB01_04585): preprotein translocase subunit SecA [K03070; EC 7.4.2.8]
* secA (PB01_04900): preprotein translocase subunit SecA [K03070; EC 7.4.2.8]
* PB01_06515: signal recognition particle-docking protein FtsY [K03110]
* PB01_06525: signal recognition particle protein [K03106; EC 3.6.5.4]
* tatA (PB01_18700): twin-arginine translocase TatA/TatE family subunit [K03116]
* tatA (PB01_20440): twin-arginine translocase TatA/TatE family subunit [K03116]
* tatA (PB01_06040): twin-arginine translocase TatA/TatE family subunit [K03116]
* tatC (PB01_20435): twin-arginine translocase subunit TatC [K03118]
* tatC (PB01_06045): twin-arginine translocase subunit TatC [K03118]
